Pyrroloquinoline quinone biosynthesis in Nocardia tenerifensis

Class: Cofactor biosynthesis. Proteins placed by automatic annotation (unreviewed entries).

Member: pyrroloquinoline-quinone synthase (EC 1.3.3.11). Genes: pqqC (DFR70_11597, A0A318JR12)
  6-(2-amino-2-carboxyethyl)-7,8-dioxo-1,2,3,4,7,8-hexahydroquinoline-2,4-dicarboxylate + 3 O2 = pyrroloquinoline quinone + 2 H2O2 + 2 H2O + H(+) [RHEA:10692]
Member: PqqA peptide cyclase (EC 1.21.98.4). Genes: pqqE (DFR70_11595, A0A318JW01)
  [PQQ precursor protein] + S-adenosyl-L-methionine = E-Y cross-linked-[PQQ precursor protein] + 5'-deoxyadenosine + L-methionine + H(+) [RHEA:56836]
Other members. Genes: pqqB (DFR70_11594, A0A318JQW3), DFR70_11598 (A0A318JX26), DFR70_11596 (A0A318K578)
